Cellular responses to stress

Organism: Sus scrofa
Source: Reactome R-SSC-2262752; GO: cellular response to stress (GO:0033554)

Inferred computationally, by protein orthology, from the curated human pathway; names of forms and residue numbers follow that pathway's proteins.

Parent pathway: Cellular responses to stimuli
Sub-pathways:
- Cellular response to hypoxia
- HSP90 chaperone cycle for SHRs
- Cellular Senescence
- Unfolded Protein Response (UPR)
- Cellular response to chemical stress
- Mitochondrial unfolded protein response (UPRmt)
- Heme signaling
- Cellular response to starvation
- Cellular response to heat stress
- Cellular response to mitochondrial stress

PMID: 15709958

Members (sub-pathways included) (435): A0A286ZQJ2, A0A286ZS34, A0A287BCA6, A0A4X1SUH2, A0A4X1TZ73, A0A4X1U4D4, A0A8D1F7S3, A0A8D1KQS4, A0A8W4F7V8, A0A8W4FCQ5, A0A8W4FDZ8, A0A8W4FF30, A0A8W4FGL8, A0A8W4FIM7, A0A8W4FJ50, AAAS, ABCC1, ACD, ACTR10, ACTR1A, ADRM1, AJUBA, AKT1S1, ALB, ANAPC1, ANAPC10, ANAPC11, ANAPC15, ANAPC16, ANAPC2, ANAPC4, ANAPC5, ANAPC7, APOA1, APOB, ARNT, ASF1A, ATF6, ATM, ATP6V0B, ATP6V0C, ATP6V0D1, ATP6V0D2, ATP6V0E1, ATP6V0E2, ATP6V1A, ATP6V1B1, ATP6V1B2, ATP6V1C1, ATP6V1C2, ATP6V1D, ATP6V1E1, ATP6V1E2, ATP6V1F, ATP6V1G1, ATP6V1G2, ATP6V1G3, ATP6V1H, BACH1, BAG1, BAG2, BAG4, BAG5, BLVRA, BLVRB, BMI1, CABIN1, CAMK2B, CAMK2D, CAMK2G, CASTOR1, CASTOR2, CAT, CBX2, CBX4, CBX6, CBX8, CCNA1, CCNA2, CCNE1, CCNE2, CCS, CDC16, CDC23, CDC26, CDC27, CDK2, CDK4, CDK6, CDKN1A, CDKN1B, CDKN2A, CDKN2B, CDKN2C, CEBPB, CITED2, CLEC1B, COX1, COX2, COX3, COX4I1, COX4I2, COX5A, COX5B, COX6A1, COX6A2, COX6B1, COX6B2, COX6C, COX7A1, COX7A2, COX7A2L, COX7B, COX7C, COX8A, COX8C, COXFA4, CREB3, CREB3L3, CREBBP, CREBRF, CRYAB, CUL2, CYBA, CYCS, DCTN1, DCTN2, DCTN3, DCTN4, DCTN5, DCTN6, DELE1, DEPDC5, DNAJA1, DNAJA2, DNAJA4, DNAJB1, DNAJB6, DNAJC2, DYNC1I1, DYNC1I2, DYNC1LI1, DYNC1LI2, DYNLL1, DYNLL2, EED, EEF1A1, EGLN1, EGLN3, EHMT1, EHMT2, EIF2AK1, EIF2AK3, EIF2S2, EIF2S3, ELOB, EP300, EP400, EPAS1, ERO1A, ESR1, ETS1, ETS2, EZH2, F1RHI4, F1RTM6, F1S415, F1SRM6, FBXL17, FKBP4, FKBP5, FLCN, FNIP1, FNIP2, FOS, FOXO3, FZR1, GPX3, GPX5, GPX6, GPX7, GPX8, GSK3B, GSR, H1-0, H2AB2, H2AC14, H2AC18, H2AC20, H2AC6, H2AC8, H2AJ, H2AX, H2AZ2, H2BC11, H2BC12, H2BC21, H2BC26, H2BC5, H2BC8, H3-3A, H3C14, H3C4, H4C11, HBB, HDAC6, HIF1A, HIF1AN, HIF3A, HIGD1C, HIKESHI, HIRA, HM13, HMGA1, HMGA2, HMOX1, HMOX2, HSBP1, HSF1, HSP90AA1, HSP90AB1, HSPA12A, HSPA12B, HSPA13, HSPA14, HSPA1B, HSPA1L, HSPA4, HSPA4L, HSPA5, HSPA6, HSPA8, HSPA9, HSPB8, HSPH1, I3LCB9, ID1, ITFG2, JUN, K7GKS3, KAT5, KDM6B, KEAP1, KICS2, KPTN, LAMTOR1, LAMTOR2, LAMTOR3, LAMTOR4, LIMD1, LMNB1, LOC100155267, LOC100519295, LOC100522842, LOC100621347, LOC100627016, LOC100739163, LOC110258677, LOC110259958, LY96, MAFK, MAP1LC3B, MAP2K3, MAP2K4, MAP2K6, MAP3K5, MAP4K4, MAPK1, MAPK10, MAPK11, MAPK14, MAPK3, MAPK7, MAPK8, MAPK9, MAPKAPK2, MAPKAPK3, MAPKAPK5, MBTPS1, MBTPS2, MINK1, MIOS, MLST8, MRE11, MTOR, MUL1, NBN, NCF1, NCF2, NCF4, NDC1, NFE2L2, NOX4, NOX5, NPAP1, NPLOC4, NPRL2, NPRL3, NR3C1, NR3C2, NUDT2, NUP107, NUP133, NUP153, NUP155, NUP160, NUP188, NUP205, NUP210, NUP214, NUP35, NUP37, NUP42, NUP43, NUP50, NUP54, NUP58, NUP62, NUP85, NUP88, NUP93, NUP98, OMA1, P4HB, PGR, PGRMC2, PHB2, PHC1, PHC2, PHC3, POM121C, POT1, PRDX1, PRDX2, PRDX3, PRDX5, PRDX6, PRKAA2, PRKCI, PSMA3, PSMA6, PSMA7, PSMB1, PSMB2, PSMB3, PSMB7, PSMC1, PSMC2, PSMC3, PSMC4, PSMC6, PSMD1, PSMD11, PSMD12, PSMD13, PSMD14, PSMD2, PSMD3, PSMD6, PSMD7, PSMD8, PTGES3, RAD50, RAE1, RB1, RBBP7, RBX1, RGPD4, RHEB, RING1, RNF2, RPA1, RPA2, RPA3, RPS19BP1, RPS27A, RPS6KA1, RPS6KA2, RPTOR, RRAGA, RRAGB, RRAGC, RRAGD, SAMTOR, SCMH1, SEC13, SEH1L, SESN1, SESN2, SH3BP4, SIRT1, SIRT3, SKP1, SKP2, SLC38A9, SLC46A1, SOD1, SOD2, SOD3, SQSTM1, SRXN1, ST13, STIP1, STOML2, SUZ12, SZT2, TCIRG1, TERF1, TERF2, TERF2IP, TINF2, TLR4, TNIK, TP53, TPR, TRIM21, TXN, TXN2, UBA52, UBC, UBE2C, UBE2D1, UBE2D2, UBE2D3, UBE2E1, UBE2S, UBN1, UBXN7, UFD1, VCP, WDR24, WDR59, WTIP, XPO1, YWHAE